# Sulfur relay system - Candidatus Mikella endobia
KEGG pathway cmik04122
Organism: Candidatus Mikella endobia (Prokaryotes > Bacteria > Enterobacteria > Mikella)
Projected from a reference pathway through KEGG orthologs, so not all of it need apply to this organism.
Class: Genetic Information Processing > Folding, sorting and degradation

Interactions and regulation (reference wiring, genes placed by orthology):
- Key: -> activation, -| inhibition, => induced expression, =| repressed expression, --- binding, -+- dissociation, ..> indirect effect, -/- lost interaction, ... state change.
- iscS -> tusA
- tusA -> tusD
- tusD -> dsrF; tusE
- tusE -> mnmA (binding/association)
- tusB -> dsrF
- iscS -> thiI

Genes:
- iscS (PMARG_ME00234): Cysteine desulfurase [K04487; EC 2.8.1.7]
- tusA (PMARG_ME00128): Sulfurtransferase TusA [K04085; EC 2.8.1.-]
- tusB (PMARG_ME00125): Protein TusB [K07237]
- dsrF (PMARG_ME00126): Intracellular sulfur oxidation protein DsrF [K07236]
- tusD (PMARG_ME00127): Sulfurtransferase TusD [K07235; EC 2.8.1.-]
- tusE (PMARG_ME00009): Sulfurtransferase TusE [K11179; EC 2.8.1.-]
- mnmA (PMARG_ME00069): tRNA-specific 2-thiouridylase MnmA [K00566; EC 2.8.1.13]
- thiI (PMARG_ME00217): tRNA sulfurtransferase [K03151; EC 2.8.1.4]
